IMP biosynthesis via de novo pathway in Salmonella enterica subsp. enterica serovar Typhimurium str. SL1344

Class: Purine metabolism. Proteins placed by automatic annotation (unreviewed entries).

Sub-pathway: IMP from 5-formamido-1-(5-phospho-D-ribosyl)imidazole-4-carboxamide
Step 1 of 1: IMP cyclohydrolase (EC 3.5.4.10); phosphoribosylaminoimidazolecarboxamide formyltransferase (EC 2.1.2.3). Genes: purH (SL1344_4115, A0A0H3NV83)
  IMP + H2O = 5-formamido-1-(5-phospho-D-ribosyl)imidazole-4-carboxamide [RHEA:18445]
  (6R)-10-formyltetrahydrofolate + 5-amino-1-(5-phospho-beta-D-ribosyl)imidazole-4-carboxamide = 5-formamido-1-(5-phospho-D-ribosyl)imidazole-4-carboxamide + (6S)-5,6,7,8-tetrahydrofolate [RHEA:22192]

Sub-pathway: N(1)-(5-phospho-D-ribosyl)glycinamide from 5-phospho-alpha-D-ribose 1-diphosphate
Step 1 of 2: amidophosphoribosyltransferase (EC 2.4.2.14). Genes: purF (SL1344_2331, A0A0H3NDU2)
  5-phospho-beta-D-ribosylamine + L-glutamate + diphosphate = 5-phospho-alpha-D-ribose 1-diphosphate + L-glutamine + H2O [RHEA:14905]
Step 2 of 2: phosphoribosylamine--glycine ligase (EC 6.3.4.13). Genes: purD (SL1344_4114, A0A0H3NIN5)
  5-phospho-beta-D-ribosylamine + glycine + ATP = N(1)-(5-phospho-beta-D-ribosyl)glycinamide + ADP + phosphate + H(+) [RHEA:17453]

Sub-pathway: N(2)-formyl-N(1)-(5-phospho-D-ribosyl)glycinamide from N(1)-(5-phospho-D-ribosyl)glycinamide (10-formyl THF route)
Step 1 of 1: phosphoribosylglycinamide formyltransferase 1 (EC 2.1.2.2). Genes: purN (SL1344_2463, A0A0H3NKB8)
  N(1)-(5-phospho-beta-D-ribosyl)glycinamide + (6R)-10-formyltetrahydrofolate = N(2)-formyl-N(1)-(5-phospho-beta-D-ribosyl)glycinamide + (6S)-5,6,7,8-tetrahydrofolate + H(+) [RHEA:15053]

Sub-pathway: N(2)-formyl-N(1)-(5-phospho-D-ribosyl)glycinamide from N(1)-(5-phospho-D-ribosyl)glycinamide (formate route)
Step 1 of 1: phosphoribosylglycinamide formyltransferase 2 (EC 6.3.1.21). Genes: purT (SL1344_1817, A0A0H3NDV9)
  N(1)-(5-phospho-beta-D-ribosyl)glycinamide + formate + ATP = N(2)-formyl-N(1)-(5-phospho-beta-D-ribosyl)glycinamide + ADP + phosphate + H(+) [RHEA:24829]

Sub-pathway: 5-amino-1-(5-phospho-D-ribosyl)imidazole from N(2)-formyl-N(1)-(5-phospho-D-ribosyl)glycinamide
Step 1 of 2: phosphoribosylformylglycinamidine synthase (EC 6.3.5.3). Genes: purG (SL1344_2527, A0A0H3NPU7)
  N(2)-formyl-N(1)-(5-phospho-beta-D-ribosyl)glycinamide + L-glutamine + ATP + H2O = 2-formamido-N(1)-(5-O-phospho-beta-D-ribosyl)acetamidine + L-glutamate + ADP + phosphate + H(+) [RHEA:17129]
Step 2 of 2: phosphoribosylformylglycinamidine cyclo-ligase (EC 6.3.3.1). Genes: purM (SL1344_2462, A0A0H3NE93)
  2-formamido-N(1)-(5-O-phospho-beta-D-ribosyl)acetamidine + ATP = 5-amino-1-(5-phospho-beta-D-ribosyl)imidazole + ADP + phosphate + H(+) [RHEA:23032]

Sub-pathway: 5-amino-1-(5-phospho-D-ribosyl)imidazole-4-carboxylate from 5-amino-1-(5-phospho-D-ribosyl)imidazole (N5-CAIR route)
Step 1 of 2: 5-(carboxyamino)imidazole ribonucleotide synthase (EC 6.3.4.18). Genes: purK (SL1344_0526, A0A0H3NIL8)
  5-amino-1-(5-phospho-beta-D-ribosyl)imidazole + hydrogencarbonate + ATP = 5-carboxyamino-1-(5-phospho-D-ribosyl)imidazole + ADP + phosphate + 2 H(+) [RHEA:19317]
Step 2 of 2: 5-(carboxyamino)imidazole ribonucleotide mutase (EC 5.4.99.18). Genes: purE (SL1344_0527, A0A0H3NA81)
  5-carboxyamino-1-(5-phospho-D-ribosyl)imidazole + H(+) = 5-amino-1-(5-phospho-D-ribosyl)imidazole-4-carboxylate [RHEA:13193]

Sub-pathway: 5-amino-1-(5-phospho-D-ribosyl)imidazole-4-carboxamide from 5-amino-1-(5-phospho-D-ribosyl)imidazole-4-carboxylate
Step 1 of 2: phosphoribosylaminoimidazolesuccinocarboxamide synthase (EC 6.3.2.6). Genes: purC (SL1344_2450, A0A0H3NPK1)
  5-amino-1-(5-phospho-D-ribosyl)imidazole-4-carboxylate + L-aspartate + ATP = (2S)-2-[5-amino-1-(5-phospho-beta-D-ribosyl)imidazole-4-carboxamido]succinate + ADP + phosphate + 2 H(+) [RHEA:22628]
Step 2 of 2: adenylosuccinate lyase (EC 4.3.2.2). Genes: purB (SL1344_1170, A0A0H3NAC8)
  N(6)-(1,2-dicarboxyethyl)-AMP = fumarate + AMP [RHEA:16853]
  (2S)-2-[5-amino-1-(5-phospho-beta-D-ribosyl)imidazole-4-carboxamido]succinate = 5-amino-1-(5-phospho-beta-D-ribosyl)imidazole-4-carboxamide + fumarate [RHEA:23920]

Sub-pathway: formate from 10-formyl-5,6,7,8-tetrahydrofolate
Step 1 of 1: formyltetrahydrofolate deformylase (EC 3.5.1.10). Genes: purU (SL1344_1687, A0A0H3NBZ4)
  (6R)-10-formyltetrahydrofolate + H2O = (6S)-5,6,7,8-tetrahydrofolate + formate + H(+) [RHEA:19833]
